# Taurine and hypotaurine metabolism - Desertifilum tharense
KEGG pathway dtb00430
Organism: Desertifilum tharense (Prokaryotes > Bacteria > Cyanobacteriota > Desertifilum)
Genes are placed on KEGG's reference pathway by orthology. The organism may not use every step.
Only part of this genome's gene assignments is listed here.
Class: Metabolism > Metabolism of other amino acids

Reactions
- L-Alanine <=> Pyruvate. L-Alanine + NAD+ + H2O <=> Pyruvate + Ammonia + NADH + H+ (R00396, EC 1.4.1.1). Catalysed by alanine dehydrogenase: ald (BH720_014520).
